Organism: Psychrobacter phenylpyruvicus. Proteins placed by automatic annotation (unreviewed entries).

Sub-pathway: malonyl-CoA from acetyl-CoA
Step 1 of 1: biotin carboxylase (EC 6.3.4.14). Genes: accC (NCTC10526_00678, A0A379LKR4)
  N(6)-biotinyl-L-lysyl-[protein] + hydrogencarbonate + ATP = N(6)-carboxybiotinyl-L-lysyl-[protein] + ADP + phosphate + H(+) [RHEA:13501]
Step 1 of 1: acetyl-CoA carboxytransferase (EC 2.1.3.15). Genes: accD (NCTC10526_01630, A0A379LKZ8), accA (NCTC10526_02069, A0A379LM55)
  N(6)-carboxybiotinyl-L-lysyl-[protein] + acetyl-CoA = N(6)-biotinyl-L-lysyl-[protein] + malonyl-CoA [RHEA:54728]

Pathway: malonyl-CoA biosynthesis (lipid metabolism) in Psychrobacter phenylpyruvicus.
